AGORA2 Guyana massiliensis LF 3: Nucleotide salvage pathway
Organism: Guyana massiliensis LF 3
4 reactions and 3 genes.
Reactions are grouped by the subsystem they have in other AGORA2 strains.

reaction | equation | compartment | EC | gene rule | PMID
ADPT: Adenine Phosphoribosyltransferase | Adenine + 5-Phospho-alpha-D-ribose 1-diphosphate -> AMP + Diphosphate | cytoplasm | 2.4.2.7, 2.4.2.8 | Guyana_massiliensis_LF_3.RAST.CDS.295 | -
GUAPRT: Guanine Phosphoribosyltransferase | Guanine + 5-Phospho-alpha-D-ribose 1-diphosphate -> GMP + Diphosphate | cytoplasm | 2.4.2.22, 2.4.2.7, 2.4.2.8 | Guyana_massiliensis_LF_3.RAST.CDS.2884 | -
HXPRT: Hypoxanthine Phosphoribosyltransferase (Hypoxanthine) | Hypoxanthine + 5-Phospho-alpha-D-ribose 1-diphosphate -> IMP + Diphosphate | cytoplasm | 2.4.2.8 | Guyana_massiliensis_LF_3.RAST.CDS.2884 | -
UPPRT: uracil phosphoribosyltransferase | 5-Phospho-alpha-D-ribose 1-diphosphate + uracil -> Diphosphate + UMP | cytoplasm | 2.4.2.9 | Guyana_massiliensis_LF_3.RAST.CDS.2482 and unknown gene | -